# Biosynthesis of various plant secondary metabolites - Aequorivita ciconiae
KEGG pathway aev00999
Organism: Aequorivita ciconiae (Prokaryotes > Bacteria > Bacteroidota > Aequorivita)
The steps and any description are KEGG's general ones. This genome's genes are matched to them by orthology.
Class: Metabolism > Biosynthesis of other secondary metabolites

Reactions
  L-Methionine => S-Adenosyl-L-methionine. Orthophosphate + Diphosphate + S-Adenosyl-L-methionine <=> ATP + L-Methionine + H2O (R00177, EC 2.5.1.6). Catalysed by S-adenosylmethionine synthetase: EI546_14410.
  cis-beta-D-Glucosyl-2-hydroxycinnamate => cis-2-Hydroxycinnamate. cis-beta-D-Glucosyl-2-hydroxycinnamate + H2O <=> cis-2-Hydroxycinnamate + D-Glucose (R04998, EC 3.2.1.21). Catalysed by beta-glucosidase: EI546_03570.
